Organism: Ralstonia pseudosolanacearum GMI1000. Proteins placed by automatic annotation (unreviewed entries).

Sub-pathway: L-ectoine from L-aspartate 4-semialdehyde
Step 1 of 3: diaminobutyrate--2-oxoglutarate transaminase (EC 2.6.1.76). Genes: RSp1424 (Q8XQ62)
  L-2,4-diaminobutanoate + 2-oxoglutarate = L-aspartate 4-semialdehyde + L-glutamate [RHEA:11160]

Pathway: ectoine biosynthesis (amine and polyamine biosynthesis) in Ralstonia pseudosolanacearum GMI1000.
